One subsystem of AGORA2 Raoultella ornithinolytica ornithinolytica strain S12, a genome-scale metabolic model of Raoultella ornithinolytica ornithinolytica strain S12, version 2.01: 11 reactions and 12 genes.

1. 4-amino-5-hydroxymethyl-2-methylpyrimidine synthetase
   5-amino-1-(5-phospho-D-ribosyl)imidazole + Water => 4-Amino-5-hydroxymethyl-2-methylpyrimidine + glycolaldehyde + 0.5 O2 + hydrogenphosphate  (cytosol)
   Genes: TE10_RS03500

2. hydroxymethylpyrimidine kinase (ATP), EC 2.7.1.49
   4-Amino-5-hydroxymethyl-2-methylpyrimidine + ATP => 4-Amino-2-methyl-5-phosphomethylpyrimidine + ADP + proton  (cytosol)
   Genes: TE10_RS19510

3. phosphomethylpyrimidine kinase, EC 2.7.4.7
   4-Amino-2-methyl-5-phosphomethylpyrimidine + ATP => 2-Methyl-4-amino-5-hydroxymethylpyrimidine diphosphate + ADP  (cytosol)
   Genes: TE10_RS19510

4. thiamine-phosphate diphosphorylase, EC 2.5.1.3
   2-Methyl-4-amino-5-hydroxymethylpyrimidine diphosphate + 4-Methyl-5-(2-phosphoethyl)-thiazole + proton => Diphosphate + Thiamin monophosphate  (cytosol)
   Genes: TE10_RS03495

5. thiamine-phosphate kinase, EC 2.7.4.16
   ATP + Thiamin monophosphate => ADP + Thiamine diphosphate  (cytosol)
   Genes: TE10_RS07605

6. 4-amino-2-methyl-5-phosphomethylpyrimidine synthetase
   5-amino-1-(5-phospho-D-ribosyl)imidazole + Water + Nicotinamide adenine dinucleotide => 4-Amino-2-methyl-5-phosphomethylpyrimidine + 2 Formate + 3 proton + Nicotinamide adenine dinucleotide - reduced  (cytosol)

7. Glycine oxidase, EC 1.4.3.19
   Glycine + O2 => Hydrogen peroxide + Iminoglycine  (cytosol)
   Genes: TE10_RS15205

8. Glycine oxidase, EC 1.4.3.19, 1.4.3.3
   Glycine + Water + O2 => glyoxylate + Hydrogen peroxide + Ammonium  (cytosol)
   Genes: TE10_RS15205

9. hydroxyethylthiazole kinase, EC 2.7.1.50
   4-Methyl-5-(2-hydroxyethyl)-thiazole + ATP => 4-Methyl-5-(2-phosphoethyl)-thiazole + ADP + proton  (cytosol)
   Genes: TE10_RS19515

10. thiazole phosphate synthesis
   ATP + L-cysteine + 1-deoxy-D-xylulose 5-phosphate + L-tyrosine => 4-Hydroxy-benzyl alcohol + 4-Methyl-5-(2-phosphoethyl)-thiazole + L-alanine + AMP + Carbon dioxide + Water + proton + Diphosphate  (cytosol)
   Genes: unknown genes and TE10_RS18715 and TE10_RS03485 and (TE10_RS18725 or TE10_RS03490) and TE10_RS03480

11. thiamine kinase, EC 2.7.1.89
   ATP + Thiamin => ADP + proton + Thiamin monophosphate  (cytosol)
   Genes: TE10_RS11415

Subsystem: Thiamine metabolism